A KEGG organism pathway
Organism: Psychroflexus sp. ALD_RP9 (Prokaryotes > Bacteria > Bacteroidota > Psychroflexus)
Genes are placed on KEGG's reference pathway by orthology. The organism may not use every step.
Only part of this genome's gene assignments is listed here.

Genes
* IMZ30_00250: peptidylprolyl isomerase [K03767; EC 5.2.1.8]
* IMZ30_01995: peptidylprolyl isomerase [K03767; EC 5.2.1.8]
* IMZ30_09825: peptidylprolyl isomerase [K03767; EC 5.2.1.8]

The pathway described above: Viral life cycle - HIV-1 - Psychroflexus sp. ALD_RP9
KEGG pathway psyd03250
Class: Genetic Information Processing > Information processing in viruses
